A KEGG organism pathway
Organism: Arcobacter iocasae (Prokaryotes > Bacteria > Campylobacterota > Arcobacter)
The steps and any description are KEGG's general ones. This genome's genes are matched to them by orthology.
Only part of this genome's gene assignments is listed here.

Reactions:
- Acetyl-CoA => Malonyl-CoA. ATP + Acetyl-CoA + HCO3- <=> ADP + Orthophosphate + Malonyl-CoA (R00742, EC 6.4.1.2). Catalysed by acetyl-CoA carboxylase carboxyl transferase subunit beta: accD (LXN10_09975); acetyl-CoA carboxylase biotin carboxyl carrier protein: accB (LXN10_07290).
- Succinate <=> Fumarate. Quinone + Succinate <=> Hydroquinone + Fumarate (R02164, EC 1.3.5.1). Catalysed by succinate dehydrogenase iron-sulfur subunit: LXN10_04170.
- Fumarate <=> (S)-Malate. (S)-Malate <=> Fumarate + H2O (R01082, EC 4.2.1.2). Catalysed by fumarate hydratase, class I: LXN10_08800; fumarate hydratase, class II: fumC (LXN10_05850).
- L-erythro-3-Methylmalyl-CoA => 2-Methylfumaryl-CoA. L-erythro-3-Methylmalyl-CoA <=> 2-Methylfumaryl-CoA + H2O (R05076, EC 4.2.1.148). Catalysed by 2-methylfumaryl-CoA hydratase: LXN10_05865.
- Acetoacetyl-CoA => Acetyl-CoA. 2 Acetyl-CoA <=> CoA + Acetoacetyl-CoA (R00238, EC 2.3.1.9). Catalysed by acetyl-CoA C-acetyltransferase: LXN10_04280.
- Oxaloacetate => (S)-Malate. (S)-Malate + NAD+ <=> Oxaloacetate + NADH + H+ (R00342, EC 1.1.1.37). Catalysed by malate dehydrogenase: mdh (LXN10_00300).
- Succinate => Succinyl-CoA. ATP + Succinate + CoA <=> ADP + Orthophosphate + Succinyl-CoA (R00405, EC 6.2.1.5). Catalysed by succinyl-CoA synthetase alpha subunit: sucD (LXN10_04355); succinyl-CoA synthetase beta subunit: sucC (LXN10_04350).
- Isocitrate => cis-Aconitate. Isocitrate <=> cis-Aconitate + H2O (R01900, EC 4.2.1.3). Catalysed by aconitate hydratase 2 / 2-methylisocitrate dehydratase: LXN10_12980; aconitate hydratase A / 2-methylisocitrate dehydratase: acnA (LXN10_00545).
- cis-Aconitate => Citrate. Citrate <=> cis-Aconitate + H2O (R01325, EC 4.2.1.3). Catalysed by aconitate hydratase 2 / 2-methylisocitrate dehydratase: LXN10_12980; aconitate hydratase A / 2-methylisocitrate dehydratase: acnA.
- 10-Formyltetrahydrofolate => 5,10-Methenyltetrahydrofolate. 5,10-Methenyltetrahydrofolate + H2O <=> 10-Formyltetrahydrofolate + H+ (R01655, EC 3.5.4.9). Catalysed by methylenetetrahydrofolate dehydrogenase (NADP+) / methenyltetrahydrofolate cyclohydrolase: folD (LXN10_11115).
- 5,10-Methenyltetrahydrofolate => 5,10-Methylenetetrahydrofolate. 5,10-Methylenetetrahydrofolate + NADP+ <=> 5,10-Methenyltetrahydrofolate + NADPH (R01220, EC 1.5.1.5). Catalysed by methylenetetrahydrofolate dehydrogenase (NADP+) / methenyltetrahydrofolate cyclohydrolase: folD.
- Acetyl-CoA <=> Acetyl phosphate. Acetyl-CoA + Orthophosphate <=> CoA + Acetyl phosphate (R00230, EC 2.3.1.8). Catalysed by phosphate acetyltransferase: pta (LXN10_10350).

Name of this pathway: Carbon fixation pathways in prokaryotes - Arcobacter iocasae
KEGG pathway aie00720
Class: Metabolism > Energy metabolism

Modules complete in this genome:
- Phosphate acetyltransferase-acetate kinase pathway, acetyl-CoA => acetate (M00579)
